Central Metabolism in Patulibacter minatonensis DSM 18081
Subsystem of EMBL GEMs Patulibacter minatonensis DSM 18081, a genome-scale metabolic model of Patulibacter minatonensis DSM 18081. It holds 5 reactions and 8 genes.
The model file names no subsystems; reactions are grouped by the subsystem or pathway that their identifiers have in BiGG, VMH, KEGG or MetaCyc, so a group may be only a fragment of its pathway.

reaction | equation | compartment | EC | gene rule | PMID
FRD2rpp: Fumarate reductase / succinate dehydrogenase (irreversible) (periplasmic, membrane potential dissipating) | Menaquinone 8 [cytosol] + Succinate [cytosol] + 2 H+ [periplasm] → Fumarate [cytosol] + 2 H+ [cytosol] + Menaquinol 8 [cytosol] | several | - | WP_026911283.1 and WP_026911284.1 and WP_084269939.1 | -
G3PD: Glycerol-3-phosphate dehydrogenase (FAD) | FAD + Glycerol 3-phosphate → Dihydroxyacetone phosphate + FADH2 | cytosol | 1.1.99.5 | WP_084270025.1 | -
GHBDHy: Gamma-hydroxybutyrate dehydrogenase (NADPH) | H+ + NADPH + Succinic semialdehyde ⇌ Gamma-hydroxybutyrate + NADP+ | cytosol | 1.1.1.-, 1.1.1. | WP_026912474.1 | -
INS2D: Inositol 2-dehydrogenase | Myo-Inositol + NAD+ → H+ + NADH + 2-Inosose | cytosol | 1.1.1.18 | WP_051472307.1 | -
PPDK: Pyruvate,phosphate dikinase. | ATP + Phosphate + Pyruvate → AMP + H+ + Phosphoenolpyruvate + Diphosphate | cytosol | 2.7.9.1 | WP_051471134.1 or WP_051471371.1 | -